# Protein biosynthesis > mRNA quality control > NMD Nonsense-Mediated Decay > effector protein (UPF1)

Organism: Marchantia polymorpha
Source: MapMan bin assignment (PLAZA 5.0)

Genes assigned to this bin (1):
- Mapoly0029s0126

Identifier: 17.3.2.3
Parent bin: Protein biosynthesis > mRNA quality control > NMD Nonsense-Mediated Decay
